L-alanine degradation via transaminase pathway in Mucor lusitanicus CBS 277.49

Class: Amino-acid degradation. Proteins placed by automatic annotation (unreviewed entries).

Other members. Genes: MUCCIDRAFT_155962 (A0A168KSZ6), MUCCIDRAFT_71408 (A0A168Q8K0)
